Organism: Citrus clementina
Source: MapMan bin assignment (PLAZA 5.0)

Genes assigned to this bin (1):
- LOC18049893 (3-oxoacyl-[acyl-carrier-protein] synthase III, chloroplastic)

MapMan bin: Lipid metabolism > fatty acid biosynthesis > plastidial fatty acid synthase (ptFAS) system > ketoacyl-ACP synthase (ptKAS) activities > ketoacyl-ACP synthase III
Identifier: 5.1.4.2.3
Parent bin: Lipid metabolism > fatty acid biosynthesis > plastidial fatty acid synthase (ptFAS) system > ketoacyl-ACP synthase (ptKAS) activities
